Organism: Mus musculus (translated from human by orthology)
Evidence: text mining, prediction, high-throughput screens or automatic expansion of pathway diagrams; not curated as such by hand

Text-mined or predicted regulation:
1. Prkca acts on [this gene product] [REACH; PMID 32401166]
2. Transcription factors without a cited paper, each regulates transcription of [this gene product]: Cebpa, Egr1, Fos, Stat1, Tfap2c [PAZAR, DoRothEA confidence D]; Ctcf [ARACNe-GTEx, PAZAR, DoRothEA confidence D]; Setdb1 [ENCODE-proximal]
3. Phosphorylation at Thr582 by Prkca [REACH; PMID 32401166]

Target: Morc2a
Identifier: Q69ZX6
Protein name: ATPase MORC2A